Protein pupylation in Rhodococcus koreensis

Class: Protein modification. Proteins placed by automatic annotation (unreviewed entries).

Other members. Genes: pafA (SAMN04490239_8646, A0A1H5BEH8)
